UMP biosynthesis via salvage pathway in Pseudazoarcus pumilus

Class: Pyrimidine metabolism. Proteins placed by automatic annotation (unreviewed entries).

Sub-pathway: UMP from uracil
Step 1 of 1: uracil phosphoribosyltransferase (EC 2.4.2.9). Genes: upp (C0099_00860, A0A2I6SAK3)
  UMP + diphosphate = 5-phospho-alpha-D-ribose 1-diphosphate + uracil [RHEA:13017]
